Pathway: Carbapenem biosynthesis - Megasphaera elsdenii
KEGG pathway med00332
Organism: Megasphaera elsdenii (Prokaryotes > Bacteria > other Bacillota > Megasphaera)
Projected from a reference pathway through KEGG orthologs, so not all of it need apply to this organism.
Class: Metabolism > Biosynthesis of other secondary metabolites

Carbapenems are broad-spectrum beta-lactam antibiotics, which are often considered as the antibiotics of last resort. A naturally occurring carbapenem, thienamycin, was first discovered in Streptomyces cattleya. This diagram shows how a simple carbapenem, carbapenem-3-carboxylate, is synthesized from malonyl-CoA and pyrroline-5-carboxylate. For structurally complex carbapenems, such as thienamycin, olivanic acid, epi-thienamycin and carbapenems of the OA-6129 group, uncertainty remains about the mechanism and timing for the inversion of the C-5 carbapenam bridgehead, the desaturation of the C-2/C-3 bond and the attachment of the C-2 and C-6 side chains.

Reactions:
- L-Glutamate => L-Glutamyl 5-phosphate. ATP + L-Glutamate <=> ADP + L-Glutamyl 5-phosphate (R00239, EC 2.7.2.11). Catalysed by glutamate 5-kinase: MELS_2068.
- L-Glutamyl 5-phosphate => L-Glutamate 5-semialdehyde. L-Glutamate 5-semialdehyde + Orthophosphate + NADP+ <=> L-Glutamyl 5-phosphate + NADPH + H+ (R03313, EC 1.2.1.41). Catalysed by glutamate-5-semialdehyde dehydrogenase: MELS_2067.
